Nitrate reduction (assimilation) in Bradyrhizobium pachyrhizi

Class: Nitrogen metabolism. Proteins placed by automatic annotation (unreviewed entries).

Other members. Genes: GPL21_36880 (A0A844T696)
